Organism: Chara braunii
Source: MapMan bin assignment (PLAZA 5.0)

Genes assigned to this bin (1):
- CBR_g51482

MapMan bin: Chromatin organisation > post-translational histone modification > PRC1 bifunctional histone ubiquitination and methylation reader complex > core components > modification writer component RING1
Identifier: 12.3.6.1.2
Parent bin: Chromatin organisation > post-translational histone modification > PRC1 bifunctional histone ubiquitination and methylation reader complex > core components
